Sesquiterpenoid and triterpenoid biosynthesis in Paracoccidioides brasiliensis (strain ATCC MYA-826 / Pb01)
Subsystem of Path2Models BMID000000142134, a genome-scale metabolic model of Paracoccidioides brasiliensis (strain ATCC MYA-826 / Pb01). It holds 3 reactions and 2 genes.
The model assigns no subsystems; reactions are grouped by the KEGG pathway of their KEGG reaction, so a group may be only a fragment of its pathway. Arrows are two-way because the pipeline did not curate directions.

reaction | equation | compartment | EC | gene rule | PMID
farnesyl-diphosphate:farnesyl-diphosphate farnesyltransferase | 2 Farnesyl diphosphate <=> diphosphate(3-) + presqualene diphosphate | intracellular | 2.5.1.-, 2.5.1.103, 2.5.1.21, 2.5.1.96 | PAAG_09054 | -
presqualene-diphosphate diphosphate-lyase (reducing, squalene-forming) | H(+) + presqualene diphosphate + NADPH <=> diphosphate(3-) + squalene + NADP(+) | intracellular | 1.3.1.-, 1.3.1.96, 2.5.1.21 | PAAG_09054 | -
squalene,NADPH:oxygen oxidoreductase (2,3-epoxidizing) | H(+) + squalene + dioxygen + NADPH <=> (S)-2,3-epoxysqualene + H2O + NADP(+) | intracellular | 1.14.13.132, 1.14.99.7 | PAAG_08773 | -

Genes: PAAG_09054, PAAG_08773